One subsystem of AGORA2 Merdibacter massiliensis Marseille P3254, a genome-scale metabolic model of Merdibacter massiliensis Marseille P3254, version 2.01: 23 reactions and 12 genes.
Reactions are grouped by the subsystem they have in other AGORA2 strains.

1. (R)-2,3-Dihydroxy-3-methylpentanoate:NADP+ oxidoreductase, EC 1.1.1.86
   (R)-2,3-Dihydroxy-3-methylpentanoate + NADP+ ⇌ (R)-3-Hydroxy-3-methyl-2-oxopentanoate + H+ + NADPH  (cytoplasm)
   Genes: BQ9859_RS01290
   MetaNetX MNXR83171

2. (S)-2-Aceto-2-hydroxybutanoate isomerase, EC 1.1.1.86, 5.4.99.3
   (S)-2-Aceto-2-hydroxybutanoate ⇌ (R)-3-Hydroxy-3-methyl-2-oxopentanoate  (cytoplasm)
   Genes: BQ9859_RS01290
   MetaNetX MNXR76597

3. acyl-CoA dehydrogenase (Isobutiryl-CoA), EC 1.3.8.1
   2 isobutyryl-CoA(4-) + O2 → 2 2-Methylprop-2-enoyl-CoA + 2 H2O  (cytoplasm)
   Genes: BQ9859_RS04815
   MetaNetX MNXR428

4. dihydroxy-acid dehydratase (2,3-dihydroxy-3-methylbutanoate), EC 4.2.1.9
   (R)-2,3-Dihydroxy-3-methylbutanoate → 3-methyl-2-oxobutanoate + H2O  (cytoplasm)
   Genes: BQ9859_RS01285
   MetaNetX MNXR68691

5. 3-methyl-2-oxobutanoate synthase, EC 2.3.3.13, 4.1.3.12
   3-Carboxy-3-hydroxy-4-methylpentanoate + CoA + H+ ⇌ 3-methyl-2-oxobutanoate + Acetyl-CoA + H2O  (cytoplasm)
   Genes: BQ9859_RS05695
   MetaNetX MNXR3135

6. Valine Transaminase, EC 2.6.1.42, 2.6.1.6
   2-Oxoglutarate + L-valine ⇌ 3-methyl-2-oxobutanoate + L-glutamate  (cytoplasm)
   Genes: BQ9859_RS12005
   KEGG R01214; MetaNetX MNXR96230

7. Isoleucine Transaminase, EC 2.6.1.42
   2-Oxoglutarate + L-isoleucine ⇌ 3-methyl-2-oxopentanoate + L-glutamate  (cytoplasm)
   Genes: BQ9859_RS12005
   Rhea 24804; KEGG R02199; MetaNetX MNXR96228

8. 2-oxoisovalerate dehydrogenase (acylating; 3-methyl-2-oxopentanoate), EC 1.2.1.25
   3-methyl-2-oxopentanoate + CoA + NAD+ → 2-methylbutanoyl-CoA(4-) + CO2 + NADH  (cytoplasm)
   MetaNetX MNXR79602

9. (S)-2-methylbutanoyl-CoA:oxygen 2,3-oxidoreductase, EC 1.3.8.1
   2 2-methylbutanoyl-CoA(4-) + O2 → 2 2-methylcrotonoyl-CoA(4-) + 2 H2O  (cytoplasm)
   Genes: BQ9859_RS04815
   MetaNetX MNXR79601

10. Leucine Transaminase, EC 2.6.1.42, 2.6.1.6, 2.6.1.67
   2-Oxoglutarate + L-leucine ⇌ 4-methyl-2-oxopentanoate + L-glutamate  (cytoplasm)
   Genes: BQ9859_RS12005
   Rhea 18324; KEGG R01090; MetaNetX MNXR96229

11. 2-oxoisovalerate dehydrogenase (acylating; 4-methyl-2-oxopentaoate), EC 1.2.1.25
   4-methyl-2-oxopentanoate + CoA + NAD+ ⇌ CO2 + Isovaleryl-CoA + NADH  (cytoplasm)
   MetaNetX MNXR3955

12. Dihydroxy-acid dehydratase (2,3-dihydroxy-3-methylpentanoate), EC 4.2.1.9
   (R)-2,3-Dihydroxy-3-methylpentanoate → 3-methyl-2-oxopentanoate + H2O  (cytoplasm)
   Genes: BQ9859_RS01285
   MetaNetX MNXR79704

13. 3 hydroxyisobutyrate dehydrogenase, EC 1.1.1.31
   3-hydroxy-2-methylpropanoate + NAD+ → 2-methyl-3-oxopropanoate + H+ + NADH  (cytoplasm)
   Genes: BQ9859_RS04800
   MetaNetX MNXR2960

14. 3-isopropylmalate dehydrogenase (EC 1.1.1.85)
   3-Carboxy-2-hydroxy-4-methylpentanoate + NAD+ ⇌ 3-Carboxy-4-methyl-2-oxopentanoate + H+ + NADH  (cytoplasm)
   Genes: BQ9859_RS05710
   MetaNetX MNXR3132

15. 3-isopropylmalate dehydratase, EC 4.2.1.33
   3-Carboxy-2-hydroxy-4-methylpentanoate ⇌ 2-Isopropylmaleate + H2O  (cytoplasm)
   Genes: BQ9859_RS05705 or BQ9859_RS05700 or (BQ9859_RS05700 and BQ9859_RS05705)
   MetaNetX MNXR3134

16. 2-isopropylmalate hydratase, EC 4.2.1.33
   2-Isopropylmaleate + H2O ⇌ 3-Carboxy-3-hydroxy-4-methylpentanoate  (cytoplasm)
   Genes: BQ9859_RS05705 or BQ9859_RS05700 or (BQ9859_RS05705 and BQ9859_RS05700)
   MetaNetX MNXR3133

17. ketol-acid reductoisomerase (2,3-dihydroxy-3-methylbutanoate), EC 1.1.1.86
   (R)-2,3-Dihydroxy-3-methylbutanoate + NADP+ ⇌ (S)-2-Acetolactate + H+ + NADPH  (cytoplasm)
   Genes: BQ9859_RS01290
   MetaNetX MNXR69294

18. 2-Acetolactate pyruvate-lyase (carboxylating), EC 2.2.1.6
   (S)-2-Acetolactate + Thiamine diphosphate ⇌ Hydroxy ethyl Thiamin diphosphate + Pyruvate  (cytoplasm)
   Genes: unknown gene and BQ9859_RS01295
   MetaNetX MNXR70454

19. (S)-2-Aceto-2-hydroxybutanoate pyruvate-lyase (carboxylating), EC 2.2.1.6
   2-Oxobutanoate + Hydroxy ethyl Thiamin diphosphate ⇌ (S)-2-Aceto-2-hydroxybutanoate + Thiamine diphosphate  (cytoplasm)
   Genes: unknown gene and BQ9859_RS01295
   MetaNetX MNXR79679

20. pyruvatethiamin diphosphate acetaldehydetransferase, EC 2.2.1.6
   H+ + Pyruvate + Thiamine diphosphate → CO2 + Hydroxy ethyl Thiamin diphosphate  (cytoplasm)
   Genes: unknown gene and BQ9859_RS01295
   MetaNetX MNXR73600

21. (S)-2-Acetolactate isomerase, EC 5.4.99.3, 1.1.1.86
   (S)-2-Acetolactate ⇌ 2-Oxo-3-hydroxyisovalerate  (cytoplasm)
   Genes: BQ9859_RS01290
   MetaNetX MNXR74397

22. ketol-acid reductoisomerase (2,3-dihydroxy-3-methylbutanoate), EC 1.1.1.86
   (R)-2,3-Dihydroxy-3-methylbutanoate + NADP+ ⇌ 2-Oxo-3-hydroxyisovalerate + H+ + NADPH  (cytoplasm)
   Genes: BQ9859_RS01290
   MetaNetX MNXR74267

23. 2-Methylacetyl-CoA thiolase, EC 2.3.1.16
   2-methylacetoacetyl-CoA(4-) + CoA → Acetyl-CoA + Propanoyl-CoA  (cytoplasm)
   Genes: BQ9859_RS00400 or BQ9859_RS00395
   MetaNetX MNXR342

Subsystem: Valine, leucine, and isoleucine metabolism